One subsystem of EMBL GEMs Rhodanobacter fulvus Jip2, a genome-scale metabolic model of Rhodanobacter fulvus Jip2: 16 reactions and 15 genes.
The model file names no subsystems; reactions are grouped by the subsystem or pathway that their identifiers have in BiGG, VMH, KEGG or MetaCyc, so a group may be only a fragment of its pathway.

- ATP + Alpha-D-Ribose 5-phosphate ⇌ AMP + H+ + 5-Phospho-alpha-D-ribose 1-diphosphate in the cytosol. Phosphoribosylpyrophosphate synthetase (EC 2.7.6.1), encoded by WP_007083004.1.
- ATP + 5-Phospho-alpha-D-ribose 1-diphosphate → Diphosphate + 1-(5-Phosphoribosyl)-ATP in the cytosol. ATP phosphoribosyltransferase (EC 2.4.2.17), encoded by WP_007082793.1.
- H2O + 1-(5-Phosphoribosyl)-ATP → H+ + Diphosphate + 1-(5-Phosphoribosyl)-AMP in the cytosol. Phosphoribosyl-ATP pyrophosphatase (EC 3.6.1.31), encoded by WP_007082786.1.
- H2O + 1-(5-Phosphoribosyl)-AMP → 1-(5-Phosphoribosyl)-5-[(5-phosphoribosylamino)methylideneamino]imidazole-4-carboxamide in the cytosol. Phosphoribosyl-AMP cyclohydrolase (EC 3.5.4.19), encoded by WP_007082786.1.
- 1-(5-Phosphoribosyl)-5-[(5-phosphoribosylamino)methylideneamino]imidazole-4-carboxamide ⇌ 5-[(5-phospho-1-deoxyribulos-1-ylamino)methylideneamino]-1-(5-phosphoribosyl)imidazole-4-carboxamide in the cytosol. 1-(5-phosphoribosyl)-5-[(5-phosphoribosylamino)methylideneamino)imidazole-4-carboxamide isomerase (EC 5.3.1.16), encoded by WP_007082788.1.
- L-Glutamine + 5-[(5-phospho-1-deoxyribulos-1-ylamino)methylideneamino]-1-(5-phosphoribosyl)imidazole-4-carboxamide → 5-Amino-1-(5-Phospho-D-ribosyl)imidazole-4-carboxamide + D-erythro-1-(Imidazol-4-yl)glycerol 3-phosphate + L-Glutamate + H+ in the cytosol. Imidazole-glycerol-3-phosphate synthase (EC 4.1.3.-), encoded by WP_007082787.1 and WP_007082789.1.
- D-erythro-1-(Imidazol-4-yl)glycerol 3-phosphate → H2O + 3-(Imidazol-4-yl)-2-oxopropyl phosphate in the cytosol. Imidazoleglycerol-phosphate dehydratase (EC 4.2.1.19), encoded by WP_007082790.1.
- L-Glutamate + 3-(Imidazol-4-yl)-2-oxopropyl phosphate → 2-Oxoglutarate + L-Histidinol phosphate in the cytosol. Histidinol-phosphate transaminase (EC 2.6.1.9), encoded by WP_007082791.1.
- H2O + L-Histidinol phosphate → L-Histidinol + Phosphate in the cytosol. Histidinol-phosphatase (EC 3.1.3.15), encoded by WP_007082790.1.
- H2O + L-Histidinol + 2 NAD+ → 3 H+ + L-Histidine + 2 NADH in the cytosol. Histidinol dehydrogenase (EC 1.1.1.23), encoded by WP_007082792.1.
- L-Histidine → Ammonium + Urocanate in the cytosol. Histidase r (EC 4.3.1.3), encoded by WP_007081533.1 or WP_007082345.1.
- H2O + Urocanate → 4-Imidazolone-5-propanoate in the cytosol. Urocanase (EC 4.2.1.49), encoded by WP_007081024.1.
- H2O + 4-Imidazolone-5-propanoate → H+ + N-Formimidoyl-L-glutamate in the cytosol. Imidazolonepropionase (EC 3.5.2.7), encoded by WP_007082024.1.
- H+ + H2O + N-Formimidoyl-L-glutamate → L-Glutamate + Formamide in the cytosol. Formimidoylglutamase (EC 3.5.3.8), no gene assigned.
- 2 H+ + H2O + N-Formimidoyl-L-glutamate → Ammonia + N-Formyl-L-glutamate in the cytosol. FORGLUIH (EC 3.5.3.13), encoded by WP_007082021.1.
- H2O + N-Formyl-L-glutamate → Formate + L-Glutamate + 2 H+ in the cytosol. N-Formyl-L-glutamate amidohydrolase (EC 3.5.1.68), encoded by WP_040670913.1.

Genes: WP_007082793.1, WP_007082021.1, WP_007081533.1, WP_007082345.1, WP_007082792.1, WP_007082790.1, WP_007082791.1, WP_007082787.1, WP_007082789.1, WP_007082024.1, WP_040670913.1, WP_007082786.1, WP_007082788.1, WP_007083004.1, WP_007081024.1

Subsystem: Histidine metabolism